Carbohydrate-active enzymes of one genome, by CAZy family (locus or protein name [GenBank protein]).
Glycoside Hydrolases (GH) in 14 proteins; GlycosylTransferases (GT) in 30 proteins; Carbohydrate Esterases (CE) in 1 proteins; Carbohydrate-Binding Modules (CBM) in 4 proteins

GH3
  THMIRHAS_12100 (NagZ) [BBP45837.1]
GH13
  THMIRHAS_02750 [BBP44902.1]
GH23
  THMIRHAS_11170 [BBP45744.1]
  THMIRHAS_08590 [BBP45486.1]
  THMIRHAS_08890 [BBP45516.1]
GH23+CBM50+CBM50+CBM50+CBM50
  THMIRHAS_11180 [BBP45745.1]
GH57
  THMIRHAS_04500 [BBP45077.1]
GH77
  THMIRHAS_04510 [BBP45078.1]
GH103
  THMIRHAS_20720 [BBP46699.1]
GHnc
  THMIRHAS_23200 [BBP46947.1]
  THMIRHAS_16920 [BBP46319.1]
  THMIRHAS_16330 (MltG) [BBP46260.1]
GT2
  THMIRHAS_19900 [BBP46617.1]
  THMIRHAS_15130 [BBP46140.1]
  THMIRHAS_06420 [BBP45269.1]
  THMIRHAS_06410 [BBP45268.1]
GT2+GH17
  THMIRHAS_11090 (NdvB) [BBP45736.1]
GT2+GT2
  THMIRHAS_15300 [BBP46157.1]
GT4
  THMIRHAS_19950 [BBP46622.1]
  THMIRHAS_06460 [BBP45273.1]
  THMIRHAS_06470 (RfpB) [BBP45274.1]
  THMIRHAS_04560 [BBP45083.1]
  THMIRHAS_06440 [BBP45271.1]
GT4+GT4+GT32
  THMIRHAS_15160 (fragment) [BBP46143.1]
GT4+GT4+GT4
  THMIRHAS_04610 [BBP45088.1]
GT5
  THMIRHAS_04530 (GlgA) [BBP45080.1]
GT9
  THMIRHAS_19960 (Waac1) [BBP46623.1]
GT19
  THMIRHAS_12770 (LpxB) [BBP45904.1]
GT28
  THMIRHAS_19250 (MurG) [BBP46552.1]
GT30
  THMIRHAS_04460 (WaaA) [BBP45073.1]
GT35
  THMIRHAS_04540 (GlgP) [BBP45081.1]
GT51
  THMIRHAS_23770 [BBP47004.1]
GT81
  THMIRHAS_02740 [BBP44901.1]
GT104
  THMIRHAS_11590 [BBP45786.1]
GT107+GT107
  THMIRHAS_15510 (KpsC) [BBP46178.1]
GT119
  THMIRHAS_07620 [BBP45389.1]
  THMIRHAS_19260 (FtsW) [BBP46553.1]
GT121
  THMIRHAS_19910 [BBP46618.1]
GT122
  THMIRHAS_06430 [BBP45270.1]
GTnc
  THMIRHAS_15140 [BBP46141.1]
  THMIRHAS_15120 [BBP46139.1]
CE11
  THMIRHAS_18970 (LpxC) [BBP46524.1]
CBM50
  THMIRHAS_13000 (NlpD) [BBP45927.1]
  THMIRHAS_10440 (AmiB) [BBP45671.1]
CBMnc+GH13
  THMIRHAS_04520 (GlgB) [BBP45079.1]

The entry described above is Thiosulfatimonas sediminis aks77.